# Toll and Imd signaling pathway - Monomorium pharaonis (pharaoh ant)
KEGG pathway mpha04624
Organism: Monomorium pharaonis (pharaoh ant) (Eukaryotes > Animals > Insects > Hymenoptera)
Derived from the reference map by orthology, which does not show that the pathway is active here.
Class: Organismal Systems > Immune system

Interactions and regulation (reference wiring, genes placed by orthology)
- 105828985 [GNBP3]/118648676 [GNBP3] activates 105830982 [MODSP].
- PGRP-SA activates 105830982 [MODSP].
- PGRP-SA binds 105837727 [GNBP1].
- 105837727 [GNBP1] activates 105830982 [MODSP].
- spz/spz5/105840398 [SPZ] activates Tollo group (Tollo, Toll-6, Toll-7, Tl, 105839706 [TL]).
- Tollo group activates Myd88.
- tub binds Myd88 and pll.
- pll activates 105831640 [NFKBIA]/105831641 [NFKBIA] by phosphorylation.
- 105831640 [NFKBIA]/105831641 [NFKBIA] binds dl.
- slmb activates 105831640 [NFKBIA]/105831641 [NFKBIA] by ubiquitination.
- dl activates Def2/105835467 [DEF].
- Duox/105832768 [DUOX] activates Hydrogen peroxide.
- Mekk1 activates lic by phosphorylation.
- lic activates 105835049 [P38] by phosphorylation.
- 105835049 [P38] activates Atf-2 by phosphorylation.
- eff binds Uev1A and Diap2.
- Uev1A binds 105831731 [UBE2N].
- Diap2 binds 105831731 [UBE2N].
- Diap2 binds Imd and Dredd (ubiquitination).
- Dredd activates Imd.
- Dredd binds Fadd.
- Imd activates 105838917 [MAP3K7].
- 105838917 [MAP3K7] activates 105833681 [MAP2K7] by phosphorylation.
- 105838917 [MAP3K7] binds Tab2.
- 105833681 [MAP2K7] activates bsk by phosphorylation.
- Fadd binds Imd.
- 105839414 [PIRK] inhibits 105834280 [PGRP-LC] and Imd.
- 105834280 [PGRP-LC] activates Imd.
- IKKbeta activates Rel by phosphorylation.
- casp inhibits Rel.
- Rel activates 105839414 [PIRK].

Genes
- 105828985: beta-1,3-glucan-binding protein [K20692]
- 118648676: beta-1,3-glucan-binding protein-like [K20692]
- 105837727: beta-1,3-glucan-binding protein [K20697]
- PGRP-SA (105839670): peptidoglycan-recognition protein 2 [K01446]
- 105830982: modular serine protease [K20674; EC 3.4.21.-]
- 105839764: serine protease snake isoform X1 [K20671; EC 3.4.21.-]
- spz (105828858): protein spaetzle isoform X1 [K20694]
- spz5 (105834084): protein spaetzle 5 isoform X2 [K20694]
- 105840398: uncharacterized protein LOC105840398 [K20694]
- Tollo (105828435): toll-like receptor Tollo [K18809]
- Toll-6 (105829437): toll-like receptor 6 [K18809]
- Toll-7 (105830144): toll-like receptor 7 [K18809]
- Tl (105835537): protein toll [K18809]
- 105839706: toll-like receptor Tollo [K18809]
- Myd88 (105833799): myeloid differentiation primary response protein MyD88 isoform X1 [K04729]
- tub (105831492): protein Tube [K04733; EC 2.7.11.1]
- pll (105837711): serine/threonine-protein kinase pelle [K04730; EC 2.7.11.1]
- 105831640: NF-kappa-B inhibitor cactus [K04734]
- 105831641: NF-kappa-B inhibitor cactus [K04734]
- dl (105839580): embryonic polarity protein dorsal isoform X1 [K09254]
- slmb (105835128): beta-TrCP [K03362]
- 105835467: defensin [K20668]
- Def2 (105837328): defensin-2 [K20668]
- 105834280: peptidoglycan-recognition protein LC [K24075]
- 105839414: uncharacterized protein LOC105839414 [K20701]
- eff (105831701): ubiquitin-conjugating enzyme E2-17 kDa [K06689; EC 2.3.2.23]
- Diap2 (105829200): putative inhibitor of apoptosis [K16060]
- Uev1A (105834326): ubiquitin-conjugating enzyme E2 variant 2 [K10704]
- 105831731: ubiquitin-conjugating enzyme E2 N [K10580; EC 2.3.2.23]
- Imd (105837549): protein immune deficiency isoform X2 [K20699]
- Fadd (105838903): fas-associated death domain protein [K02373]
- Dredd (105828235): caspase-8 isoform X1 [K04398; EC 3.4.22.61]
- 105838917: mitogen-activated protein kinase kinase kinase 7 [K04427; EC 2.7.11.25]
- Tab2 (105828457): TGF-beta-activated kinase 1 and MAP3K7-binding protein 3 isoform X2 [K04404]
- Mekk1 (105831896): mitogen-activated protein kinase kinase kinase 4 isoform X1 [K04428; EC 2.7.11.25]
- lic (105840352): dual specificity mitogen-activated protein kinase kinase 6 isoform X1 [K04432; EC 2.7.12.2]
- 105835049: mitogen-activated protein kinase p38b isoform X1 [K04441; EC 2.7.11.24]
- Atf-2 (105839911): cyclic AMP-dependent transcription factor ATF-2 isoform X1 [K04450]
- 105832768: dual oxidase 2 [K13411; EC 1.6.3.1, 1.11.1.-]
- Duox (105839999): dual oxidase isoform X2 [K13411; EC 1.6.3.1, 1.11.1.-]
- 105833681: dual specificity mitogen-activated protein kinase kinase hemipterous isoform X1 [K04431; EC 2.7.12.2]
- bsk (105837888): stress-activated protein kinase JNK isoform X2 [K04440; EC 2.7.11.24]
- Jra (105830524): transcription factor AP-1 [K04448]
- kay (105836643): transcription factor kayak isoform X1 [K09031]
- IKKbeta (105831917): inhibitor of nuclear factor kappa-B kinase subunit alpha isoform X1 [K07209; EC 2.7.11.10]
- 105837307: ankyrin-2 isoform X2 [K09255]
- Rel (105832445): nuclear factor NF-kappa-B p100 subunit isoform X1 [K02580]
- casp (105838272): FAS-associated factor 1 isoform X1 [K20703]
